# Protein biosynthesis > organelle machinery > plastidial ribosome > small ribosomal subunit proteome > component psRPS14

Organism: Allium sativum
Source: MapMan bin assignment (PLAZA 5.0)

Genes assigned to this bin (4):
- Asa0G04647
- Asa4G05558
- Asa6G05540
- Asa3G05061

Identifier: 17.7.2.2.14
Parent bin: Protein biosynthesis > organelle machinery > plastidial ribosome > small ribosomal subunit proteome
